MapMan bin: Photosynthesis > photophosphorylation > photosystem I > PS-I complex > component PsaG
Species: Saccharum spontaneum
Database: MapMan bin assignment (PLAZA 5.0)
Identifier: 1.1.4.2.7
Parent bin: Photosynthesis > photophosphorylation > photosystem I > PS-I complex

Genes assigned to this bin (3):
- Sspon.02G0011890-4D
- Sspon.02G0011900-1A
- Sspon.02G0011900-2C
